# Protein modification > phosphorylation > protein serine/threonine phosphatase superfamily > PPP Fe-Zn-dependent phosphatase families > PP2A-class  phosphatase complexes > catalytic component C

Organism: Capsicum annuum
Source: MapMan bin assignment (PLAZA 5.0)

Genes assigned to this bin (5):
- CAN.G37.6
- CAN.G1361.6
- CAN.G27.63
- CAN.G158.12
- CAN.G59.1

Identifier: 18.4.25.1.2.5
Parent bin: Protein modification > phosphorylation > protein serine/threonine phosphatase superfamily > PPP Fe-Zn-dependent phosphatase families > PP2A-class  phosphatase complexes
